# Chromatin organisation > nucleosome remodeling > SWI/SNF chromatin remodeling complexes > plant-specific components > component G2481-1

Organism: Hordeum vulgare
Source: MapMan bin assignment (PLAZA 5.0)

Genes assigned to this bin (1):
- Horvu_MOREX_1H01G355500

Identifier: 12.4.1.3.2
Parent bin: Chromatin organisation > nucleosome remodeling > SWI/SNF chromatin remodeling complexes > plant-specific components
